Pathway: Chemical carcinogenesis - DNA adducts - Mus pahari (shrew mouse)
KEGG pathway mpah05204
Organism: Mus pahari (shrew mouse) (Eukaryotes > Animals > Mammals > Rodents)
Derived from the reference map by orthology, which does not show that the pathway is active here.
Class: Human Diseases > Cancer: overview

Genes:
  110329855: carbonyl reductase [NADPH] 1 [K00079; EC 1.1.1.184, 1.1.1.189, 1.1.1.197]
  110329915: carbonyl reductase [NADPH] 1-like isoform X1 [K00079; EC 1.1.1.184, 1.1.1.189, 1.1.1.197]
  110336889: arylamine N-acetyltransferase 2 [K00622; EC 2.3.1.5]
  110336987: arylamine N-acetyltransferase 1 [K00622; EC 2.3.1.5]
  110337099: arylamine N-acetyltransferase 3 [K00622; EC 2.3.1.5]
  110314749: UDP-glucuronosyltransferase 1-9-like [K00699; EC 2.4.1.17]
  110314750: UDP-glucuronosyltransferase 1-9-like [K00699; EC 2.4.1.17]
  110314791: UDP-glucuronosyltransferase 2B17-like isoform X1 [K00699; EC 2.4.1.17]
  110314880: UDP-glucuronosyltransferase 1-6-like [K00699; EC 2.4.1.17]
  110315628: UDP-glucuronosyltransferase 2B31-like isoform X1 [K00699; EC 2.4.1.17]
  110322609: UDP-glucuronosyltransferase 1-1 isoform X1 [K00699; EC 2.4.1.17]
  110330272: UDP-glucuronosyltransferase 2B17-like isoform X1 [K00699; EC 2.4.1.17]
  110330325: uncharacterized protein LOC110330325 [K00699; EC 2.4.1.17]
  110330329: LOW QUALITY PROTEIN: UDP-glucuronosyltransferase 2A3-like [K00699; EC 2.4.1.17]
  110330368: UDP-glucuronosyltransferase 2B17 isoform X1 [K00699; EC 2.4.1.17]
  110330401: UDP-glucuronosyltransferase 2A2 isoform X1 [K00699; EC 2.4.1.17]
  110330746: UDP-glucuronosyltransferase 2B17-like isoform X1 [K00699; EC 2.4.1.17]
  Mgst1 (110316996): LOW QUALITY PROTEIN: microsomal glutathione S-transferase 1 [K00799; EC 2.5.1.18]
  Gsto2 (110317390): glutathione S-transferase omega-2 [K00799; EC 2.5.1.18]
  Gsto1 (110317397): glutathione S-transferase omega-1 isoform X1 [K00799; EC 2.5.1.18]
  110319755: glutathione S-transferase Mu 7 isoform X1 [K00799; EC 2.5.1.18]
  Gstm3 (110319963): glutathione S-transferase Mu 3 isoform X1 [K00799; EC 2.5.1.18]
  110320060: glutathione S-transferase Mu 1 isoform X1 [K00799; EC 2.5.1.18]
  110320061: glutathione S-transferase Mu 2 isoform X1 [K00799; EC 2.5.1.18]
  110320062: glutathione S-transferase Mu 1 isoform X1 [K00799; EC 2.5.1.18]
  110320064: glutathione S-transferase Mu 3 [K00799; EC 2.5.1.18]
  110320222: glutathione S-transferase Mu 2-like isoform X1 [K00799; EC 2.5.1.18]
  110320468: glutathione S-transferase Mu 1-like isoform X1 [K00799; EC 2.5.1.18]
  Mgst2 (110320770): microsomal glutathione S-transferase 2 [K00799; EC 2.5.1.18]
  110322134: glutathione S-transferase A3 [K00799; EC 2.5.1.18]
  110322139: glutathione S-transferase alpha-3 [K00799; EC 2.5.1.18]
  Mgst3 (110322363): microsomal glutathione S-transferase 3 [K00799; EC 2.5.1.18]
  110326404: glutathione S-transferase theta-2 isoform X1 [K00799; EC 2.5.1.18]
  110326405: glutathione S-transferase theta-1 isoform X1 [K00799; EC 2.5.1.18]
  110326406: glutathione S-transferase theta-4 [K00799; EC 2.5.1.18]
  110326652: glutathione S-transferase theta-3 isoform X1 [K00799; EC 2.5.1.18]
  110327672: glutathione S-transferase A4 [K00799; EC 2.5.1.18]
  110328389: glutathione S-transferase A2 [K00799; EC 2.5.1.18]
  110326040: sulfotransferase 1A1-like [K01014; EC 2.8.2.1]
  110332582: sulfotransferase 1A1 [K01014; EC 2.8.2.1]
  Ephx1 (110321688): epoxide hydrolase 1 isoform X1 [K01253; EC 3.3.2.9]
  Hpgds (110317199): hematopoietic prostaglandin [K04097; EC 5.3.99.2, 2.5.1.18]
  110328033: cytochrome P450 1A1 [K07408; EC 1.14.14.1]
  110328034: cytochrome P450 1A2 [K07409; EC 1.14.14.1]
  110335735: cytochrome P450 1B1 [K07410; EC 1.14.14.1]
  110318652: cytochrome P450 2C55 isoform X1 [K07413; EC 1.14.14.1]
  110321409: cytochrome P450 2C23 [K07413; EC 1.14.14.1]
  110323738: cytochrome P450 2C70 isoform X1 [K07413; EC 1.14.14.1]
  110329470: cytochrome P450 2C42-like [K07413; EC 1.14.14.1]
  110333565: cytochrome P450 2C40-like [K07413; EC 1.14.14.1]
  110329381: cytochrome P450 2E1 [K07415; EC 1.14.14.-]
  110312811: cytochrome P450 3A25 [K07424; EC 1.14.14.1]
  110313181: cytochrome P450 3A13 [K07424; EC 1.14.14.1]
  110314995: cytochrome P450 3A41-like [K07424; EC 1.14.14.1]
  110315701: cytochrome P450 3A11 [K07424; EC 1.14.14.1]
  110315884: cytochrome P450 3A11-like [K07424; EC 1.14.14.1]
  Sult2a1 (110315086): bile salt sulfotransferase isoform X1 [K11822; EC 2.8.2.14]
  110315385: probable alcohol sulfotransferase [K11822; EC 2.8.2.14]
  110315297: prostaglandin G/H synthase 2-like [K11987; EC 1.14.99.1]
  Ptgs2 (110321554): prostaglandin G/H synthase 2 [K11987; EC 1.14.99.1]
  Gstk1 (110317036): glutathione S-transferase kappa 1 isoform X1 [K13299; EC 2.5.1.18]
  Hsd11b1 (110322100): corticosteroid 11-beta-dehydrogenase isozyme 1 [K15680; EC 1.1.1.146]
  110328983: glutathione S-transferase P 1-like [K23790; EC 2.5.1.18]
  110332920: glutathione S-transferase P-like [K23790; EC 2.5.1.18]
  110335587: glutathione S-transferase P 2 [K23790; EC 2.5.1.18]
